Szt2
Organism: Mus musculus (translated from human by orthology)
Identifier: A2A9C3
Protein name: KICSTOR complex protein SZT2

Regulation collected from pathway and interaction resources:
- Phosphorylation at Ser3230 by Mtor [PhosphoSite]